Pyruvate metabolism in Mycobacterium celeriflavum DSM 46765
Subsystem of EMBL GEMs Mycobacterium celeriflavum DSM 46765, a genome-scale metabolic model of Mycobacterium celeriflavum DSM 46765. It holds 13 reactions and 15 genes.
The model file names no subsystems; reactions are grouped by the subsystem or pathway that their identifiers have in BiGG, VMH, KEGG or MetaCyc, so a group may be only a fragment of its pathway.

reaction | equation | compartment | EC | gene rule | PMID
Acetate kinase | Acetate + ATP <-> Acetyl phosphate + ADP | cytosol | 2.7.2.15 | WP_083003437.1 | -
Phosphotransacetylase | Acetyl-CoA + Phosphate <-> Acetyl phosphate + CoA | cytosol | 2.3.1.8 | WP_067220872.1 | -
Acetyl-CoA synthetase | Acetate + ATP + CoA -> Acetyl-CoA + AMP + Diphosphate | cytosol | 6.2.1.1 | WP_083000284.1 or WP_083004762.1 | -
Acetaldehyde dehydrogenase (acetylating) | Acetaldehyde + CoA + NAD+ <-> Acetyl-CoA + H+ + NADH | cytosol | 1.2.1.10 | WP_083006976.1 | -
Aldose reductase (acetol) | Acetol + H+ + NADPH -> (S)-Propane-1,2-diol + NADP+ | cytosol | - | - | -
(S)-Malate:(acceptor) oxidoreductase | FAD + L-Malate -> FADH2 + Oxaloacetate | cytosol | 1.1.5.4 | WP_082999888.1 | -
Lactate racemase | L-Lactate <-> D-Lactate | cytosol | 5.1.2.1 | - | -
D-Lactaldehyde NAD+ oxidoreductase (glutathione-formylating) | Reduced glutathione + D-Lactaldehyde + NAD+ <-> H+ + (R)-S-Lactoylglutathione + NADH | cytosol | - | WP_067217973.1 or WP_083007343.1 | -
L LACD | L-Lactate + 2 Ferricytochrome c -> Pyruvate + 2 Ferrocytochrome c C42H53FeN8O6S2 | cytosol | - | WP_067217790.1 | -
Pyruvate flavodoxin oxidoreductase | CoA + H+ + Pyruvate + Flavodoxin (oxidized) - obsolete -> Acetyl-CoA + CO2 + Flavodoxin (reduced) - obsolete | cytosol | 1.2.7.-, 1.2.7.1 | WP_067218748.1 and WP_083003893.1 | -
Pyruvate decarboxylase | H+ + Pyruvate -> Acetaldehyde + CO2 | cytosol | 4.1.1.1 | WP_083000166.1 | -
Alcohol dehydrogenase  reverse rxn  acetaldehyde   ethanol | Acetaldehyde + H+ + NADH -> Ethanol + NAD+ | cytosol | 1.1.1.71 | WP_083002608.1 or WP_083003502.1 | -
Alcohol dehydrogenase (ethanol) | Ethanol + NAD+ <-> Acetaldehyde + H+ + NADH | cytosol | 1.1.1.71 | WP_083002608.1 or WP_083003502.1 or WP_083007232.1 or WP_083007343.1 | -